Lipoprotein biosynthesis (signal peptide cleavage) in Brucella gallinifaecis

Class: Protein modification. Proteins placed by automatic annotation (unreviewed entries).

Other members. Genes: lspA (FHY56_09490, A0A502BLX9)
